xyloglucan biosynthesis

Organism: Solanum lycopersicum
Source: LycoCyc Gramene table (computationally predicted pathway/genome database)

Identifier: PWY-5936
Pathway class: Polysaccharide Biosynthesis
Evidence in the reference record: experimental
References: PMID 17011813, 12837954, 12032363

Summary (from the reference record of this pathway):
General Background Xyloglucan is the major component of the hemicellulose in cell walls of dicotyledon type I and non-graminaceous monocotyledons plants. It also exists in some seeds of trees growing in the tropical zone. Xyloglucan interacts with cellulose microfibrils via hydrogen bonds to form a structural network that is assumed to play a key role in cell wall integrity. Cross-linking between the xyloglucan chains is a major factor in the stability of the resulting three-dimensional matrix. Xyloglucan has a backbone of β-1,4-linked glucose residues, most of which are substituted in C-6 by α-D-xylosyl residues [PMID 8252539]. Some of the xylosyl residues are further substituted by (1,2)-β-D-galactosyl residues, and some of the galactosyl residues are capped by (1,2)-α-L-fucose [PMID 12837954, 17011813]. A common terminology uses G for basic non-substituted glucosyl units within a xylosylglycan, X for glucose residues substituted by α-D-xylose, L for glucose residues substituted by α-D-xylose and β-D-galactose, and F for glucose residues substituted by α-D-xylose, β-D-galactose and α-L-fucose. Fucosyl residues are typically absent from seed xyloglucans but present on the xyloglucans in the vegatative portions of the same plant. Most xylosylglucans consist of repeating heptasaccharide XXXG units. The average molecular weight of xyloglucan is more than 50 000. About This Pathway The biosynthesis of xyloglucan is still not well understood. It is well established that xyloglucan is assembled within Golgi stacks and transported in Golgi-derived vesicles to the cell wall. The glucan synthase that is involved in xyloglucan synthesis is likely encoded by AT3G28180 gene, characterized from Nasturtium and Arabidopsis [PMID 17488821]. Three xyloglucan 6-xylosyltransferase enzymes that catalyze the transfer of xylose from UDP-α-D-xylose onto β(1,4)-linked glucan chains have been reported from Arabidopsis thaliana [PMID 12032363, 16982611, 18557833]. Two of the enzymes (AT3G62720 and AT4G02500) were shown to preferentially add one xylose to unsubstituted glucans at the second position from the non-reducing end. When using cellohexaose (GGGGGG), the preferred substrate, the enzymes produced mostly GGXGGG, with GGXXGG also formed after long incubations with a high substrate ratio [PMID 16982611]. While the activity of the third enzyme, AT1G74380, has not been well characterized, it has been shown that a mutant lacking it shows a reduced xyloglucan content [PMID 18557833]. A xyloglucan galactosyltransferase (AT2G20370) that attaches an α-L-D-galactose residue specifically to the third xylose residue within the XXXG core structure has been reported from Arabidopsis [PMID 12837954]. Other galactosyltransferases may be necessary for galactosylation of other opsitions [PMID 15020758]. Finally, the Arabidopsis xyloglucan α-1,2-fucosyltransferase (AT2G03220) that attaches an α-L-fucose residue to the third xylose residue within the XXXG core structure has been identified and characterized [PMID 11854459].

Reaction steps:
1. UDP-α-D-glucose + a 1,4-β-D-glucan => a 1,4-β-D-glucan + UDP (EC 2.4.1.168; RXN-12419)
   no enzyme is linked to this step in the database
2. a 1,4-β-D-glucan + UDP-α-D-xylose => a GXGG xylogulcan + UDP (EC 2.4.2.39; RXN-9461)
   no enzyme is linked to this step in the database
3. a GXGG xylogulcan + 2 UDP-α-D-xylose => an XXXG xylogulcan + 2 UDP + 2 H+ (EC 2.4.2.39; RXN-12415)
   no enzyme is linked to this step in the database
4. UDP-α-D-galactose + an XXXG xylogulcan => an XXLG xylogulcan + UDP (RXN-9462)
   enzyme: xyloglucan galactosyltransferase, encoded by SGN-U583013, SGN-U600920
5. UDP-α-D-galactose + an XXLG xylogulcan => an XLLG xylogulcan + UDP (RXN-12418)
   no enzyme is linked to this step in the database
6. GDP-β-L-fucose + an XLLG xylogulcan => an XLFG xylogulcan + GDP + H+ (EC 2.4.1; RXN-9463)
   no enzyme is linked to this step in the database

Genes (2): SGN-U583013, SGN-U600920
